A KEGG organism pathway
Organism: Mustela putorius furo (domestic ferret) (Eukaryotes > Animals > Mammals > Carnivora)
Projected from a reference pathway through KEGG orthologs, so not all of it need apply to this organism.

Reaction sequence 1:
1) N-Acylsphingosine => Galactosylceramide. UDP-alpha-D-galactose + N-Acylsphingosine <=> UDP + Galactosylceramide (R01500, EC 2.4.1.47). Catalysed by ceramide galactosyltransferase: UGT8 (101693531).
2) Galactosylceramide => Sulfatide. 3'-Phosphoadenylyl sulfate + Galactosylceramide <=> Adenosine 3',5'-bisphosphate + Sulfatide (R04017, EC 2.8.2.11). Catalysed by galactosylceramide sulfotransferase: GAL3ST1 (101693153).
3) New starting compound: 1-Alkyl-2-acylglycerol => Galactosyl-1-alkyl-2-acylglycerol. 1-Alkyl-2-acylglycerol + UDP-alpha-D-galactose <=> Galactosyl-1-alkyl-2-acylglycerol + UDP (R10804, EC 2.4.1.47). Catalysed by ceramide galactosyltransferase: UGT8.
4) Galactosyl-1-alkyl-2-acylglycerol => Seminolipid. 3'-Phosphoadenylyl sulfate + Galactosyl-1-alkyl-2-acylglycerol <=> Adenosine 3',5'-bisphosphate + Seminolipid (R10805, EC 2.8.2.11). Catalysed by galactosylceramide sulfotransferase: GAL3ST1.

Further reactions:
1-(1-Alkenyl)-sn-glycero-3-phosphocholine => sn-Glycero-3-phosphocholine. 1-(1-Alkenyl)-sn-glycero-3-phosphocholine + H2O <=> Aldehyde + sn-Glycero-3-phosphocholine (R02745, EC 3.3.2.2). Catalysed by alkenylglycerophosphocholine hydrolase: TMEM86B (101675822), TMEM86A (101690922).
sn-Glycero-3-phosphoethanolamine => 1-(1-Alkenyl)-sn-glycero-3-phosphoethanolamine. 1-(1-Alkenyl)-sn-glycero-3-phosphoethanolamine + H2O <=> Aldehyde + sn-Glycero-3-phosphoethanolamine (R03415, EC 3.3.2.2). Catalysed by alkenylglycerophosphocholine hydrolase: TMEM86B, TMEM86A.
1-(1-Alkenyl)-sn-glycero-3-phosphoethanolamine => O-1-Alk-1-enyl-2-acyl-sn-glycero-3-phosphoethanolamine. Acyl-CoA + 1-(1-Alkenyl)-sn-glycero-3-phosphoethanolamine <=> CoA + O-1-Alk-1-enyl-2-acyl-sn-glycero-3-phosphoethanolamine (R04413, EC 2.3.1.121). Catalysed by lysophospholipid acyltransferase: LPCAT4 (101675893).
O-1-Alk-1-enyl-2-acyl-sn-glycero-3-phosphoethanolamine => 1-(1-Alkenyl)-sn-glycero-3-phosphoethanolamine. O-1-Alk-1-enyl-2-acyl-sn-glycero-3-phosphoethanolamine + H2O <=> 1-(1-Alkenyl)-sn-glycero-3-phosphoethanolamine + Carboxylate (R07379, EC 3.1.1.4). Catalysed by secretory phospholipase A2: PLA2G2C (101675857), PLA2G2F (101677616), PLA2G12B (101677632), PLA2G2D (101678101), PLA2G5 (101678408), PLA2G2E (101678904), PLA2G1B (101678960), PLA2G10 (101681597), PLA2G12A (101685270), PLA2G3 (101686138); phospholipase B1, membrane-associated: PLB1 (101680268); cytosolic phospholipase A2: PLA2G4E (101671103), PLA2G4D (101672795), PLA2G4F (101673065), PLA2G4A (101688390), 101694107; calcium-independent phospholipase A2: PLA2G6 (101687081); HRAS-like suppressor 3: 101675684, 101676773.
1-(1-Alkenyl)-sn-glycero-3-phosphoethanolamine => 1-(1-Alkenyl)-sn-glycerol. 1-(1-Alkenyl)-sn-glycero-3-phosphoethanolamine + H2O <=> 1-(1-Alkenyl)-sn-glycerol + Ethanolamine phosphate (R07380, EC 3.1.4.-). Catalysed by ectonucleotide pyrophosphatase/phosphodiesterase family member 6: ENPP6 (101688576).
1-(1-Alkenyl)-sn-glycero-3-phosphoethanolamine => 1-(1-Alkenyl)-sn-glycero-3-phosphate. 1-(1-Alkenyl)-sn-glycero-3-phosphoethanolamine + H2O <=> 1-(1-Alkenyl)-sn-glycero-3-phosphate + Ethanolamine (R07388, EC 3.1.4.39). Catalysed by ectonucleotide pyrophosphatase/phosphodiesterase family member 2: ENPP2 (101694164); lysophospholipase D: GDPD1 (101682548), GDPD3 (101683360).
O-1-Alk-1-enyl-2-acyl-sn-glycero-3-phosphoethanolamine <=> 1-Alkenyl-2-acylglycerol. O-1-Alk-1-enyl-2-acyl-sn-glycero-3-phosphoethanolamine + CMP <=> 1-Alkenyl-2-acylglycerol + CDP-ethanolamine (R07384, EC 2.7.8.1). Catalysed by ethanolaminephosphotransferase: SELENOI (101689234); choline/ethanolamine phosphotransferase: CEPT1 (101679938).
O-1-Alk-1-enyl-2-acyl-sn-glycero-3-phosphoethanolamine => 2-Acyl-1-(1-alkenyl)-sn-glycero-3-phosphate. O-1-Alk-1-enyl-2-acyl-sn-glycero-3-phosphoethanolamine + H2O <=> 2-Acyl-1-(1-alkenyl)-sn-glycero-3-phosphate + Ethanolamine (R07385, EC 3.1.4.4). Catalysed by phospholipase D1/2: PLD1 (101672904), PLD2 (101690285); phospholipase D3/4: PLD4 (101675096), PLD3 (101684690).
1-Alkyl-2-acetyl-sn-glycerol => 2-Acetyl-1-alkyl-sn-glycero-3-phosphocholine. CDP-choline + 1-Alkyl-2-acetyl-sn-glycerol <=> CMP + 2-Acetyl-1-alkyl-sn-glycero-3-phosphocholine (R04321, EC 2.7.8.2). Catalysed by diacylglycerol cholinephosphotransferase: CHPT1 (101672283); choline/ethanolamine phosphotransferase: CEPT1.
2-Acetyl-1-alkyl-sn-glycero-3-phosphocholine => 1-Organyl-2-lyso-sn-glycero-3-phosphocholine. 2-Acetyl-1-alkyl-sn-glycero-3-phosphocholine + H2O <=> 1-Organyl-2-lyso-sn-glycero-3-phosphocholine + Acetate (R04452, EC 3.1.1.47). Catalysed by platelet-activating factor acetylhydrolase: PLA2G7 (101674080), PAFAH2 (101684082); platelet-activating factor acetylhydrolase IB subunit alpha: PAFAH1B1 (101670198); platelet-activating factor acetylhydrolase IB subunit beta/gamma: PAFAH1B3 (101684765), PAFAH1B2 (101690071).
1-Organyl-2-lyso-sn-glycero-3-phosphocholine => 2-Acetyl-1-alkyl-sn-glycero-3-phosphocholine. Acetyl-CoA + 1-Organyl-2-lyso-sn-glycero-3-phosphocholine <=> CoA + 2-Acetyl-1-alkyl-sn-glycero-3-phosphocholine (R03437, EC 2.3.1.67). Catalysed by lysophosphatidylcholine acyltransferase / lyso-PAF acetyltransferase: LPCAT2 (101675782), LPCAT1 (101688998); lysophospholipid acyltransferase: LPCAT4.
1-Organyl-2-lyso-sn-glycero-3-phosphocholine => 1-Radyl-2-acyl-sn-glycero-3-phosphocholine. Acyl-CoA + 1-Organyl-2-lyso-sn-glycero-3-phosphocholine <=> CoA + 1-Radyl-2-acyl-sn-glycero-3-phosphocholine (R03438, EC 2.3.1.23). Catalysed by lysophosphatidylcholine acyltransferase / lyso-PAF acetyltransferase: LPCAT2, LPCAT1.
1-Radyl-2-acyl-sn-glycero-3-phosphocholine => 1-Organyl-2-lyso-sn-glycero-3-phosphocholine. 1-Radyl-2-acyl-sn-glycero-3-phosphocholine + H2O <=> 1-Organyl-2-lyso-sn-glycero-3-phosphocholine + Carboxylate (R07387, EC 3.1.1.4). Catalysed by secretory phospholipase A2: PLA2G2C, PLA2G2F, PLA2G12B, PLA2G2D, PLA2G5, PLA2G2E, PLA2G1B, PLA2G10, PLA2G12A, PLA2G3; phospholipase B1, membrane-associated: PLB1; cytosolic phospholipase A2: PLA2G4E, PLA2G4D, PLA2G4F, PLA2G4A, 101694107; calcium-independent phospholipase A2: PLA2G6; HRAS-like suppressor 3: 101675684, 101676773.
2-Acyl-1-alkyl-sn-glycero-3-phosphate => 1-Alkyl-2-acylglycerol. 2-Acyl-1-alkyl-sn-glycero-3-phosphate + H2O <=> 1-Alkyl-2-acylglycerol + Orthophosphate (R04162, EC 3.1.3.4). Catalysed by phospholipid phosphatase: PLPP3 (101670217), PLPP2 (101670341), PLPP1 (101670869).
1-Alkyl-2-acylglycerol => 1-Alkyl-2-acylglycerophosphoethanolamine. CDP-ethanolamine + 1-Alkyl-2-acylglycerol <=> CMP + 1-Alkyl-2-acylglycerophosphoethanolamine (R06364, EC 2.7.8.1). Catalysed by ethanolaminephosphotransferase: SELENOI; choline/ethanolamine phosphotransferase: CEPT1.
1-Alkyl-2-acylglycerophosphoethanolamine => O-1-Alk-1-enyl-2-acyl-sn-glycero-3-phosphoethanolamine. 1-Alkyl-2-acylglycerophosphoethanolamine + 2 Ferrocytochrome b5 + Oxygen + 2 H+ <=> O-1-Alk-1-enyl-2-acyl-sn-glycero-3-phosphoethanolamine + 2 Ferricytochrome b5 + 2 H2O (R04571, EC 1.14.19.77). Catalysed by plasmanylethanolamine desaturase: 101670792.
1-Alkyl-2-acylglycerol => 1-Radyl-2-acyl-sn-glycero-3-phosphocholine. 1-Alkyl-2-acylglycerol + CDP-choline <=> 1-Radyl-2-acyl-sn-glycero-3-phosphocholine + CMP (R07389, EC 2.7.8.2). Catalysed by diacylglycerol cholinephosphotransferase: CHPT1; choline/ethanolamine phosphotransferase: CEPT1.
Acylglycerone phosphate => O-Alkylglycerone phosphate. Acylglycerone phosphate + Long-chain alcohol <=> O-Alkylglycerone phosphate + Long-chain acid anion (R04311, EC 2.5.1.26). Catalysed by alkyldihydroxyacetonephosphate synthase: AGPS (101675702).

This pathway is Ether lipid metabolism - Mustela putorius furo (domestic ferret).
KEGG pathway mpuf00565
Class: Metabolism > Lipid metabolism

Modules complete in this genome:
Sulfoglycolipids biosynthesis, ceramide/1-alkyl-2-acylglycerol => sulfatide/seminolipid (M00067)
